Organism: Secale cereale
Source: MapMan bin assignment (PLAZA 5.0)

Genes assigned to this bin (10):
GWHGASIY019731, GWHGASIY013435, GWHGASIY005822, GWHGASIY005475, GWHGASIY031841, GWHGASIY022108, GWHGASIY014499, GWHGASIY031843, GWHGASIY001790, GWHGASIY043685

MapMan bin: Cellular respiration > oxidative phosphorylation > ATP synthase complex > membrane MF0 subcomplex > subunit b
Identifier: 2.4.6.1.2
Parent bin: Cellular respiration > oxidative phosphorylation > ATP synthase complex > membrane MF0 subcomplex
